Listeria innocua 2015L-6726

Carbohydrate-active enzymes of this genome, by CAZy family (locus or protein name [GenBank protein]).
Taxonomy ID: 1642
Lineage: cellular organisms; Bacteria; Bacillati; Bacillota; Bacilli; Caryophanales; Listeriaceae; Listeria
Glycoside Hydrolases (GH) in 46 proteins; GlycosylTransferases (GT) in 18 proteins; Carbohydrate Esterases (CE) in 3 proteins; Auxiliary Activitys (AA) in 1 proteins; Carbohydrate-Binding Modules (CBM) in 11 proteins

GH1 (9): AS079_01405 [UPH65881.1]; AS079_01075 [UPH65824.1]; AS079_14390 [UPH65609.1]; AS079_02705 [UPH66116.1]; AS079_03215 [UPH66213.1]; AS079_12730 [UPH65296.1]; AS079_01320 [UPH65868.1]; AS079_01565 [UPH65913.1]; AS079_01610 [UPH65921.1]
GH3 (1): AS079_08290 [UPH64464.1]
GH4 (3): AS079_00240 [UPH65664.1]; AS079_00170 [UPH65650.1]; AS079_05455 [UPH66606.1]
GH13 (4): AS079_02875 [UPH66149.1]; AS079_10825 (TreC) [UPH64932.1]; AS079_02010 [UPH65985.1]; AS079_13015 [UPH65347.1]
GH18 (1): AS079_07500 (ChiA) [UPH64315.1]
GH18+CBM5 (1): AS079_02300 (ChiB) [UPH66926.1]
GH23 (1): AS079_13670 [UPH65474.1]
GH31 (2): AS079_02015 [UPH65986.1]; AS079_02020 [UPH65987.1]
GH31+CBM35 (1): AS079_04875 [UPH66521.1]
GH31+CBM35+CBM35+CBM61 (1): AS079_04885 [UPH66523.1]
GH38 (4): AS079_00770 [UPH65766.1]; AS079_06870 [UPH66873.1]; AS079_00895 (MngB) [UPH65790.1]; AS079_06875 [UPH66874.1]
GH65 (2): AS079_02910 [UPH66156.1]; AS079_06350 [UPH66773.1]
GH73 (6): AS079_14565 [UPH67070.1]; AS079_11370 [UPH66976.1]; AS079_05925 [UPH66696.1]; AS079_11975 [UPH65151.1]; AS079_11375 [UPH66977.1]; AS079_04090 [UPH66381.1]
GH73+CBM50+CBM50+CBM50+CBM50 (1): AS079_03565 [UPH66279.1]
GH76 (1): AS079_13455 [UPH66993.1]
GH94 (1): AS079_08295 [UPH64465.1]
GH125 (2): AS079_13475 [UPH65435.1]; AS079_06880 [UPH66875.1]
GH126 (1): AS079_07345 [UPH64286.1]
GH130 (1): AS079_13005 [UPH65345.1]
GH170 (1): AS079_08345 [UPH64475.1]
GHnc (1): AS079_02970 [UPH66167.1]
GT2 (6): AS079_00205 [UPH65657.1]; AS079_13815 [UPH65502.1]; AS079_12655 [UPH65281.1]; AS079_11965 [UPH65149.1]; AS079_11940 [UPH65144.1]; AS079_11955 [UPH65147.1]
GT4 (2): AS079_04315 [UPH66417.1]; AS079_04320 [UPH66418.1]
GT26 (1): AS079_04485 [UPH66449.1]
GT28 (1): AS079_06780 (MurG) [UPH66855.1]
GT51 (2): AS079_05795 [UPH66670.1]; AS079_07450 [UPH64306.1]
GT108 (1): AS079_13010 [UPH65346.1]
GT119 (5): AS079_12005 [UPH65157.1]; AS079_03580 [UPH66282.1]; AS079_04975 (RodA) [UPH66539.1]; AS079_04970 (RodA) [UPH66538.1]; AS079_03585 [UPH66283.1]
CE4 (1): AS079_00835 [UPH65779.1]
CE9 (2): AS079_06415 (NagA) [UPH66784.1]; AS079_12535 (NagA) [UPH65259.1]
AA10+CBM5+CBM5 (1): AS079_04750 [UPH66498.1]
CBM34+GH13 (1): AS079_06325 [UPH66768.1]
CBM50 (2): AS079_07205 [UPH64259.1]; AS079_12935 [UPH65331.1]
CBM50+CBM50 (2): AS079_04480 [UPH66448.1]; AS079_14350 [UPH65603.1]